Organism: Selaginella moellendorffii
Source: MapMan bin assignment (PLAZA 5.0)

Genes assigned to this bin (5):
SMO145G0269, SMO164G0104, SMO164G0191, SMO351G0087, SMO364G0254

MapMan bin: Solute transport > carrier-mediated transport > MFS superfamily > sugar transporter (SUT/SUC)
Identifier: 24.2.2.4
Parent bin: Solute transport > carrier-mediated transport > MFS superfamily
